One subsystem of Haecon_GEMv0.0 (haecon-GEM), a genome-scale metabolic model of Haemonchus contortus: 13 reactions and 2 genes.

reaction | equation | compartment | EC | gene rule | PMID
MAR05155 | 372 ATP + 6 glycyl-tRNA(gly) + 373 H2O + 11 L-alanyl-tRNA(ala) + 9 L-arginyl-tRNA(arg) + L-asparaginyl-tRNA(asn) + 8 L-aspartyl-tRNA(asp) + 2 L-cysteinyl-tRNA(cys) + 7 L-glutaminyl-tRNA(gln) + 5 L-glutamyl-tRNA(glu) + L-histidyl-tRNA(his) + 4 L-isoleucyl-tRNA(ile) + 20 L-leucyl-tRNA(leu) + 4 L-lysyl-tRNA(lys) + 5 L-methionyl-tRNA(met) + 3 L-phenylalanyl-tRNA(phe) + 9 L-prolyl-tRNA(pro) + 8 L-seryl-tRNA(ser) + 6 L-threonyl-tRNA(thr) + 4 L-tyrosyl-tRNA(tyr) + 11 L-valyl-tRNA(val) -> 372 ADP + apo-[ACP] + 496 H+ + 372 Pi + 11 tRNA(ala) + 9 tRNA(arg) + tRNA(asn) + 8 tRNA(asp) + 2 tRNA(cys) + 7 tRNA(gln) + 5 tRNA(glu) + 6 tRNA(gly) + tRNA(his) + 4 tRNA(ile) + 20 tRNA(leu) + 4 tRNA(lys) + 5 tRNA(met) + 3 tRNA(phe) + 9 tRNA(pro) + 8 tRNA(ser) + 6 tRNA(thr) + 4 tRNA(tyr) + 11 tRNA(val) | cytosol | - | - | -
MAR05156 | 261 ATP + 3 glycyl-tRNA(gly) + 262 H2O + 3 L-alanyl-tRNA(ala) + L-arginyl-tRNA(arg) + L-asparaginyl-tRNA(asn) + 13 L-aspartyl-tRNA(asp) + L-cysteinyl-tRNA(cys) + 3 L-glutaminyl-tRNA(gln) + 9 L-glutamyl-tRNA(glu) + L-histidyl-tRNA(his) + 8 L-isoleucyl-tRNA(ile) + 10 L-leucyl-tRNA(leu) + 7 L-lysyl-tRNA(lys) + 5 L-methionyl-tRNA(met) + 3 L-phenylalanyl-tRNA(phe) + 5 L-prolyl-tRNA(pro) + 3 L-seryl-tRNA(ser) + L-threonyl-tRNA(thr) + 4 L-tyrosyl-tRNA(tyr) + 6 L-valyl-tRNA(val) -> 261 ADP + 334 H+ + mitoApo-[ACP] + 261 Pi + 3 tRNA(ala) + tRNA(arg) + tRNA(asn) + 13 tRNA(asp) + tRNA(cys) + 3 tRNA(gln) + 9 tRNA(glu) + 3 tRNA(gly) + tRNA(his) + 8 tRNA(ile) + 10 tRNA(leu) + 7 tRNA(lys) + 5 tRNA(met) + 3 tRNA(phe) + 5 tRNA(pro) + 3 tRNA(ser) + tRNA(thr) + 4 tRNA(tyr) + 6 tRNA(val) | cytosol | - | - | -
MAR05161 | 1218 ATP + 31 glycyl-tRNA(gly) + 1219 H2O + 30 L-alanyl-tRNA(ala) + 9 L-arginyl-tRNA(arg) + 21 L-asparaginyl-tRNA(asn) + 25 L-aspartyl-tRNA(asp) + 12 L-cysteinyl-tRNA(cys) + 17 L-glutaminyl-tRNA(gln) + 25 L-glutamyl-tRNA(glu) + 13 L-histidyl-tRNA(his) + 18 L-isoleucyl-tRNA(ile) + 31 L-leucyl-tRNA(leu) + 35 L-lysyl-tRNA(lys) + 5 L-methionyl-tRNA(met) + 8 L-phenylalanyl-tRNA(phe) + 21 L-prolyl-tRNA(pro) + 18 L-seryl-tRNA(ser) + 22 L-threonyl-tRNA(thr) + 8 L-tryptophanyl-tRNA(trp) + 21 L-tyrosyl-tRNA(tyr) + 36 L-valyl-tRNA(val) -> 1218 ADP + 1618 H+ + haptoglobin + 1218 Pi + 30 tRNA(ala) + 9 tRNA(arg) + 21 tRNA(asn) + 25 tRNA(asp) + 12 tRNA(cys) + 17 tRNA(gln) + 25 tRNA(glu) + 31 tRNA(gly) + 13 tRNA(his) + 18 tRNA(ile) + 31 tRNA(leu) + 35 tRNA(lys) + 5 tRNA(met) + 8 tRNA(phe) + 21 tRNA(pro) + 18 tRNA(ser) + 22 tRNA(thr) + 8 tRNA(trp) + 21 tRNA(tyr) + 36 tRNA(val) | cytosol | - | - | -
MAR05164 | 2094 ATP + 52 glycyl-tRNA(gly) + 2095 H2O + 61 L-alanyl-tRNA(ala) + 27 L-arginyl-tRNA(arg) + 34 L-asparaginyl-tRNA(asn) + 45 L-aspartyl-tRNA(asp) + 40 L-cysteinyl-tRNA(cys) + 17 L-glutaminyl-tRNA(gln) + 42 L-glutamyl-tRNA(glu) + 19 L-histidyl-tRNA(his) + 15 L-isoleucyl-tRNA(ile) + 65 L-leucyl-tRNA(leu) + 58 L-lysyl-tRNA(lys) + 10 L-methionyl-tRNA(met) + 28 L-phenylalanyl-tRNA(phe) + 32 L-prolyl-tRNA(pro) + 41 L-seryl-tRNA(ser) + 30 L-threonyl-tRNA(thr) + 8 L-tryptophanyl-tRNA(trp) + 26 L-tyrosyl-tRNA(tyr) + 48 L-valyl-tRNA(val) -> [apotransferin] + 2094 ADP + 2790 H+ + 2094 Pi + 61 tRNA(ala) + 27 tRNA(arg) + 34 tRNA(asn) + 45 tRNA(asp) + 40 tRNA(cys) + 17 tRNA(gln) + 42 tRNA(glu) + 52 tRNA(gly) + 19 tRNA(his) + 15 tRNA(ile) + 65 tRNA(leu) + 58 tRNA(lys) + 10 tRNA(met) + 28 tRNA(phe) + 32 tRNA(pro) + 41 tRNA(ser) + 30 tRNA(thr) + 8 tRNA(trp) + 26 tRNA(tyr) + 48 tRNA(val) | cytosol | - | V3C99_012705 | -
MAR05166 | 801 ATP + 11 glycyl-tRNA(gly) + 802 H2O + 23 L-alanyl-tRNA(ala) + 17 L-arginyl-tRNA(arg) + 5 L-asparaginyl-tRNA(asn) + 16 L-aspartyl-tRNA(asp) + 19 L-glutaminyl-tRNA(gln) + 30 L-glutamyl-tRNA(glu) + 6 L-histidyl-tRNA(his) + 41 L-leucyl-tRNA(leu) + 22 L-lysyl-tRNA(lys) + 4 L-methionyl-tRNA(met) + 8 L-phenylalanyl-tRNA(phe) + 10 L-prolyl-tRNA(pro) + 16 L-seryl-tRNA(ser) + 12 L-threonyl-tRNA(thr) + 5 L-tryptophanyl-tRNA(trp) + 7 L-tyrosyl-tRNA(tyr) + 15 L-valyl-tRNA(val) -> 801 ADP + apoA1 + 1061 H+ + 801 Pi + 23 tRNA(ala) + 17 tRNA(arg) + 5 tRNA(asn) + 16 tRNA(asp) + 19 tRNA(gln) + 30 tRNA(glu) + 11 tRNA(gly) + 6 tRNA(his) + 41 tRNA(leu) + 22 tRNA(lys) + 4 tRNA(met) + 8 tRNA(phe) + 10 tRNA(pro) + 16 tRNA(ser) + 12 tRNA(thr) + 5 tRNA(trp) + 7 tRNA(tyr) + 15 tRNA(val) | cytosol | 3.4.24.19 | V3C99_009500 | -
MAR05167 | 315 ATP + 5 glycyl-tRNA(gly) + 316 H2O + 8 L-alanyl-tRNA(ala) + 3 L-asparaginyl-tRNA(asn) + 7 L-aspartyl-tRNA(asp) + 5 L-cysteinyl-tRNA(cys) + 5 L-glutaminyl-tRNA(gln) + 10 L-glutamyl-tRNA(glu) + L-histidyl-tRNA(his) + 4 L-isoleucyl-tRNA(ile) + 6 L-leucyl-tRNA(leu) + 12 L-lysyl-tRNA(lys) + 3 L-methionyl-tRNA(met) + 9 L-phenylalanyl-tRNA(phe) + 3 L-prolyl-tRNA(pro) + 7 L-seryl-tRNA(ser) + 4 L-threonyl-tRNA(thr) + L-tryptophanyl-tRNA(trp) + L-tyrosyl-tRNA(tyr) + 11 L-valyl-tRNA(val) -> 315 ADP + 415 H+ + 315 Pi + thioredoxin + 8 tRNA(ala) + 3 tRNA(asn) + 7 tRNA(asp) + 5 tRNA(cys) + 5 tRNA(gln) + 10 tRNA(glu) + 5 tRNA(gly) + tRNA(his) + 4 tRNA(ile) + 6 tRNA(leu) + 12 tRNA(lys) + 3 tRNA(met) + 9 tRNA(phe) + 3 tRNA(pro) + 7 tRNA(ser) + 4 tRNA(thr) + tRNA(trp) + tRNA(tyr) + 11 tRNA(val) | cytosol | - | - | 14702039, 15164053, 16097034, 1874447, 1998498, 2176490, 2785919, 3170595
MAR05168 | 498 ATP + 10 glycyl-tRNA(gly) + 499 H2O + 11 L-alanyl-tRNA(ala) + 9 L-arginyl-tRNA(arg) + 4 L-asparaginyl-tRNA(asn) + 12 L-aspartyl-tRNA(asp) + 3 L-cysteinyl-tRNA(cys) + 10 L-glutaminyl-tRNA(gln) + 6 L-glutamyl-tRNA(glu) + 3 L-histidyl-tRNA(his) + 9 L-isoleucyl-tRNA(ile) + 15 L-leucyl-tRNA(leu) + 11 L-lysyl-tRNA(lys) + 4 L-methionyl-tRNA(met) + 6 L-phenylalanyl-tRNA(phe) + 12 L-prolyl-tRNA(pro) + 8 L-seryl-tRNA(ser) + 12 L-threonyl-tRNA(thr) + 2 L-tryptophanyl-tRNA(trp) + 2 L-tyrosyl-tRNA(tyr) + 17 L-valyl-tRNA(val) -> 498 ADP + 666 H+ + mitothioredoxin + 498 Pi + 11 tRNA(ala) + 9 tRNA(arg) + 4 tRNA(asn) + 12 tRNA(asp) + 3 tRNA(cys) + 10 tRNA(gln) + 6 tRNA(glu) + 10 tRNA(gly) + 3 tRNA(his) + 9 tRNA(ile) + 15 tRNA(leu) + 11 tRNA(lys) + 4 tRNA(met) + 6 tRNA(phe) + 12 tRNA(pro) + 8 tRNA(ser) + 12 tRNA(thr) + 2 tRNA(trp) + 2 tRNA(tyr) + 17 tRNA(val) | cytosol | - | - | 10591208, 12032145, 12080052, 15461802, 15489334, 16195549
MAR05169 | 855 ATP + 21 glycyl-tRNA(gly) + 856 H2O + 21 L-alanyl-tRNA(ala) + 20 L-arginyl-tRNA(arg) + 11 L-asparaginyl-tRNA(asn) + 10 L-aspartyl-tRNA(asp) + 5 L-cysteinyl-tRNA(cys) + 17 L-glutaminyl-tRNA(gln) + 22 L-glutamyl-tRNA(glu) + 6 L-histidyl-tRNA(his) + 10 L-isoleucyl-tRNA(ile) + 31 L-leucyl-tRNA(leu) + 19 L-lysyl-tRNA(lys) + 12 L-methionyl-tRNA(met) + 6 L-phenylalanyl-tRNA(phe) + 12 L-prolyl-tRNA(pro) + 20 L-seryl-tRNA(ser) + 12 L-threonyl-tRNA(thr) + 5 L-tryptophanyl-tRNA(trp) + 4 L-tyrosyl-tRNA(tyr) + 21 L-valyl-tRNA(val) -> 855 ADP + 1147 H+ + 855 Pi + STAR + 21 tRNA(ala) + 20 tRNA(arg) + 11 tRNA(asn) + 10 tRNA(asp) + 5 tRNA(cys) + 17 tRNA(gln) + 22 tRNA(glu) + 21 tRNA(gly) + 6 tRNA(his) + 10 tRNA(ile) + 31 tRNA(leu) + 19 tRNA(lys) + 12 tRNA(met) + 6 tRNA(phe) + 12 tRNA(pro) + 20 tRNA(ser) + 12 tRNA(thr) + 5 tRNA(trp) + 4 tRNA(tyr) + 21 tRNA(val) | cytosol | - | - | -
MAR05170 | 579 ATP + 13 glycyl-tRNA(gly) + 580 H2O + 10 L-alanyl-tRNA(ala) + 4 L-arginyl-tRNA(arg) + 3 L-asparaginyl-tRNA(asn) + 9 L-aspartyl-tRNA(asp) + 8 L-cysteinyl-tRNA(cys) + 4 L-glutaminyl-tRNA(gln) + 11 L-glutamyl-tRNA(glu) + 3 L-histidyl-tRNA(his) + 12 L-isoleucyl-tRNA(ile) + 28 L-leucyl-tRNA(leu) + 11 L-lysyl-tRNA(lys) + 4 L-methionyl-tRNA(met) + 5 L-phenylalanyl-tRNA(phe) + 19 L-prolyl-tRNA(pro) + 20 L-seryl-tRNA(ser) + 10 L-threonyl-tRNA(thr) + 3 L-tryptophanyl-tRNA(trp) + 4 L-tyrosyl-tRNA(tyr) + 12 L-valyl-tRNA(val) -> 579 ADP + GM2A + 767 H+ + 579 Pi + 10 tRNA(ala) + 4 tRNA(arg) + 3 tRNA(asn) + 9 tRNA(asp) + 8 tRNA(cys) + 4 tRNA(gln) + 11 tRNA(glu) + 13 tRNA(gly) + 3 tRNA(his) + 12 tRNA(ile) + 28 tRNA(leu) + 11 tRNA(lys) + 4 tRNA(met) + 5 tRNA(phe) + 19 tRNA(pro) + 20 tRNA(ser) + 10 tRNA(thr) + 3 tRNA(trp) + 4 tRNA(tyr) + 12 tRNA(val) | cytosol | - | - | -
MAR05171 | 975 ATP + 28 glycyl-tRNA(gly) + 976 H2O + 38 L-alanyl-tRNA(ala) + 23 L-arginyl-tRNA(arg) + 5 L-asparaginyl-tRNA(asn) + 14 L-aspartyl-tRNA(asp) + 6 L-cysteinyl-tRNA(cys) + 7 L-glutaminyl-tRNA(gln) + 15 L-glutamyl-tRNA(glu) + 10 L-histidyl-tRNA(his) + 6 L-isoleucyl-tRNA(ile) + 37 L-leucyl-tRNA(leu) + 14 L-lysyl-tRNA(lys) + 14 L-methionyl-tRNA(met) + 10 L-phenylalanyl-tRNA(phe) + 26 L-prolyl-tRNA(pro) + 25 L-seryl-tRNA(ser) + 10 L-threonyl-tRNA(thr) + 3 L-tryptophanyl-tRNA(trp) + 14 L-tyrosyl-tRNA(tyr) + 20 L-valyl-tRNA(val) -> 975 ADP + apocytochrome-C + 1308 H+ + 975 Pi + 38 tRNA(ala) + 23 tRNA(arg) + 5 tRNA(asn) + 14 tRNA(asp) + 6 tRNA(cys) + 7 tRNA(gln) + 15 tRNA(glu) + 28 tRNA(gly) + 10 tRNA(his) + 6 tRNA(ile) + 37 tRNA(leu) + 14 tRNA(lys) + 14 tRNA(met) + 10 tRNA(phe) + 26 tRNA(pro) + 25 tRNA(ser) + 10 tRNA(thr) + 3 tRNA(trp) + 14 tRNA(tyr) + 20 tRNA(val) | cytosol | - | - | -
MAR05172 | 1050 ATP + 18 glycyl-tRNA(gly) + 1051 H2O + 22 L-alanyl-tRNA(ala) + 12 L-arginyl-tRNA(arg) + 12 L-asparaginyl-tRNA(asn) + 26 L-aspartyl-tRNA(asp) + 6 L-cysteinyl-tRNA(cys) + 14 L-glutaminyl-tRNA(gln) + 15 L-glutamyl-tRNA(glu) + 9 L-histidyl-tRNA(his) + 12 L-isoleucyl-tRNA(ile) + 39 L-leucyl-tRNA(leu) + 18 L-lysyl-tRNA(lys) + 8 L-methionyl-tRNA(met) + 20 L-phenylalanyl-tRNA(phe) + 15 L-prolyl-tRNA(pro) + 31 L-seryl-tRNA(ser) + 25 L-threonyl-tRNA(thr) + 7 L-tryptophanyl-tRNA(trp) + 13 L-tyrosyl-tRNA(tyr) + 28 L-valyl-tRNA(val) -> 1050 ADP + glycogenin + 1389 H+ + 1050 Pi + 22 tRNA(ala) + 12 tRNA(arg) + 12 tRNA(asn) + 26 tRNA(asp) + 6 tRNA(cys) + 14 tRNA(gln) + 15 tRNA(glu) + 18 tRNA(gly) + 9 tRNA(his) + 12 tRNA(ile) + 39 tRNA(leu) + 18 tRNA(lys) + 8 tRNA(met) + 20 tRNA(phe) + 15 tRNA(pro) + 31 tRNA(ser) + 25 tRNA(thr) + 7 tRNA(trp) + 13 tRNA(tyr) + 28 tRNA(val) | cytosol | - | - | 10395894, 10721716, 15489334, 8602861, 8661012
MAR05174 | 1425 ATP + 32 glycyl-tRNA(gly) + 1426 H2O + 34 L-alanyl-tRNA(ala) + 22 L-arginyl-tRNA(arg) + 20 L-asparaginyl-tRNA(asn) + 22 L-aspartyl-tRNA(asp) + 10 L-cysteinyl-tRNA(cys) + 13 L-glutaminyl-tRNA(gln) + 31 L-glutamyl-tRNA(glu) + 16 L-histidyl-tRNA(his) + 25 L-isoleucyl-tRNA(ile) + 38 L-leucyl-tRNA(leu) + 35 L-lysyl-tRNA(lys) + 7 L-methionyl-tRNA(met) + 21 L-phenylalanyl-tRNA(phe) + 20 L-prolyl-tRNA(pro) + 43 L-seryl-tRNA(ser) + 25 L-threonyl-tRNA(thr) + 9 L-tryptophanyl-tRNA(trp) + 17 L-tyrosyl-tRNA(tyr) + 35 L-valyl-tRNA(val) -> 1425 ADP + 1904 H+ + LPL + 1425 Pi + 34 tRNA(ala) + 22 tRNA(arg) + 20 tRNA(asn) + 22 tRNA(asp) + 10 tRNA(cys) + 13 tRNA(gln) + 31 tRNA(glu) + 32 tRNA(gly) + 16 tRNA(his) + 25 tRNA(ile) + 38 tRNA(leu) + 35 tRNA(lys) + 7 tRNA(met) + 21 tRNA(phe) + 20 tRNA(pro) + 43 tRNA(ser) + 25 tRNA(thr) + 9 tRNA(trp) + 17 tRNA(tyr) + 35 tRNA(val) | cytosol | - | - | -
PROTEIN_BS | 0.6 alanine + 0.377 arginine + 0.2881 asparagine + 0.359 aspartate + 0.145 cysteine + 0.386 glutamate + 0.322 glutamine + 0.538 glycine + 0.143 histidine + 0.324 isoleucine + 0.564 leucine + 0.57 lysine + 0.138 methionine + 0.219 phenylalanine + 0.313 proline + 0.43 serine + 0.386 threonine + 0.044 tryptophan + 0.182 tyrosine + 0.416 valine -> [protein] | cytosol | - | - | -

Subsystem: Protein assembly